Pathway: Exopolysaccharide biosynthesis - Rhizobium bangladeshense
KEGG pathway rban00543
Organism: Rhizobium bangladeshense (Prokaryotes > Bacteria > Alphaproteobacteria > Rhizobium)
Genes are placed on KEGG's reference pathway by orthology. The organism may not use every step.
Only part of this genome's gene assignments is listed here.
Class: Metabolism > Glycan biosynthesis and metabolism

Extracellular polysaccharides or exopolysaccharides (EPS) are diverse macromolecules synthesized by microorganisms and secreted into the surrounding environment. Major parts of biofilms for bacterial communities are formed by exopolysaccharides, such as colonic acid, alginate, Psl polysaccharide, poly-N-acetyl-glucosamine and vibrio polysaccharide. Other examples of EPSs include amylovoran and stewartan in plant-pathogenic bacteria, as well as industrially used xanthan.

## Genes
- cysE (J2J98_09855): serine O-acetyltransferase [K00640; EC 2.3.1.30]
- cysE (J2J98_18450): serine O-acetyltransferase [K00640; EC 2.3.1.30]
- J2J98_20595: glycosyltransferase family 4 protein [K13657; EC 2.4.1.252]
- J2J98_16225: polysaccharide pyruvyl transferase family protein [K21154; EC 2.5.1.98]
- J2J98_16285: glucuronosyltransferase [K25904]
- J2J98_16255: exopolysaccharide biosynthesis glycosyltransferase PssG [K25909]
- J2J98_16250: exopolysaccharide biosynthesis glycosyltransferase PssH [K25910]
- J2J98_16235: polysaccharide pyruvyl transferase family protein [K25913]
